Organism: Sideroxydans lithotrophicus ES-1, genome GCF_000025705.1 (Betaproteobacteria); 1 of 12 orthologous groups of one pathway present.

- TadD, Flp/Tad pilus assembly pilotin TadD, contains TPR repeats (COG5010): SLIT_RS03045 (WP_013028751.1, 834 aa), SLIT_RS11535 (WP_013030433.1, 461 aa), SLIT_RS11785 (WP_049871004.1, 582 aa), SLIT_RS15050 (WP_013028749.1, 803 aa), SLIT_RS16085 (WP_013029584.1, 862 aa)
Not found in this genome: CpaA (COG4960), CpaB (COG3745), CpaC (COG4964), CpaE (COG4963), CpaF (COG4962), Flp (COG3847), RcpB (COG6008), TadB (COG4965), TadC (COG2064), TadE (COG4961), TadF (COG6007)

Pathway or system: Flp/Tad pili.
